Organism: Medicago truncatula
Source: PlantRegMap
Method: promoter motif matches that lie in conserved elements or pass the FunTFBS conservation filter

Targets with a functional binding site (FunTFBS) (37):
Medtr1g009660, Medtr1g012010, Medtr1g016290, Medtr1g019130, Medtr1g031150, Medtr1g032290, Medtr1g035750, Medtr1g077400, Medtr1g088040, Medtr1g088225, Medtr1g103700, Medtr2g013960, Medtr2g020815, Medtr2g023730, Medtr2g033110, Medtr2g080260, Medtr2g091235, Medtr2g094180, Medtr2g096080, Medtr2g099950, Medtr3g006670, Medtr3g011360, Medtr3g099500, Medtr3g104740, Medtr4g027870,
Medtr4g043630, Medtr4g059000, Medtr4g061300, Medtr4g102650, Medtr6g027480, Medtr7g013810, Medtr7g069160, Medtr7g080230, Medtr7g086770, Medtr7g090720, Medtr8g037220, Medtr8g105630

Targets with a motif in a conserved element (64):
Medtr0002s0750, Medtr0398s0030, Medtr1g017700, Medtr1g024175, Medtr1g029690, Medtr1g053470, Medtr1g056350, Medtr1g056840, Medtr1g056880, Medtr1g088480, Medtr1g112510, Medtr1g115515, Medtr1g115520, Medtr2g008850, Medtr2g010710, Medtr2g015270, Medtr2g017710, Medtr2g017800, Medtr2g062930, Medtr2g062940, Medtr2g100540, Medtr2g104800, Medtr3g019340, Medtr3g034110, Medtr3g065490,
Medtr3g080090, Medtr3g086320, Medtr3g089540, Medtr3g093630, Medtr3g098390, Medtr3g106485, Medtr3g108320, Medtr4g011030, Medtr4g017640, Medtr4g019720, Medtr4g033400, Medtr4g051375, Medtr4g485530, Medtr5g021650, Medtr5g031890, Medtr5g031900, Medtr5g035090, Medtr5g039050, Medtr5g064840, Medtr5g079840, Medtr5g094520, Medtr5g098280, Medtr6g033010, Medtr6g078990, Medtr6g082920,
Medtr6g461770, Medtr6g472250, Medtr6g472310, Medtr7g047650, Medtr7g081695, Medtr7g087130, Medtr7g098280, Medtr8g008740, Medtr8g013600, Medtr8g028215, Medtr8g087540, Medtr8g099035, Medtr8g432450, Medtr8g432490

Regulon: Medtr7g079040 targets
